Organism: Labilibaculum filiforme. Proteins placed by automatic annotation (unreviewed entries).

Sub-pathway: (R)-pantoate from 3-methyl-2-oxobutanoate
Step 1 of 2: 3-methyl-2-oxobutanoate hydroxymethyltransferase (EC 2.1.2.11). Genes: panB (BZG02_00545, A0A2N3I5E8)
  (6R)-5,10-methylene-5,6,7,8-tetrahydrofolate + 3-methyl-2-oxobutanoate + H2O = 2-dehydropantoate + (6S)-5,6,7,8-tetrahydrofolate [RHEA:11824]

Sub-pathway: beta-alanine from L-aspartate
Step 1 of 1: aspartate 1-decarboxylase (EC 4.1.1.11). Genes: panD (BZG02_11555, A0A2N3HXN5)
  L-aspartate + H(+) = beta-alanine + CO2 [RHEA:19497]

Sub-pathway: (R)-pantothenate from (R)-pantoate and beta-alanine
Step 1 of 1: pantoate--beta-alanine ligase (AMP-forming) (EC 6.3.2.1). Genes: panC (BZG02_11550, A0A2N3HXP0)
  (R)-pantoate + beta-alanine + ATP = (R)-pantothenate + AMP + diphosphate + H(+) [RHEA:10912]

Pathway: (R)-pantothenate biosynthesis (cofactor biosynthesis) in Labilibaculum filiforme.
